Clusters of the STRING functional association network
Organism: Monodelphis domestica

Activation of AMPA receptors: GRIA1, GRIA3, CACNG2, GRIA2, GRIA4
Mixed, incl. GS homeobox 1/2, and Alpha-N-methyltransferase NTM1: METTL11B, NTM, GSX1, IGLON5, LSAMP
Protein deneddylation: COPS2, COPS6, COPS5, COPS7A, COPS4, COPS7B, LOC100018050, COPS3, C2H1orf21, COPS8, GPS1, ENSMODP00000058229, ENSMODP00000059828
Mixed, incl. GRAF, PH domain, and Neurexophilin: DNER, ZIC4, LRRTM3, LOC103106631, NXPH1, ARHGAP26
Mixed, incl. Anthrax receptor C-terminus region, and G2F domain: SH3BP5L, HMCN1, ANTXR1, ANTXR2, LRRTM1, ANTXRL, CLSTN3
Mixed, incl. Uncharacterised protein family UPF0560, and Costars domain: BRINP2, ISLR2, FAM171A1, FAM171A2, LRFN1, LRFN3, CRTAC1, SMIM18, UNKL, ABRACL
Mixed, incl. BMP/retinoic acid-inducible neural-specific protein, and Uncharacterised protein family UPF0560: BRINP2, ISLR2, FAM171A1, LRFN1, CRTAC1
Protein deneddylation: COPS7A, COPS4, COPS3, COPS8, GPS1
Mixed, incl. Insulin-like growth factor-binding protein family 1-6, chordata, and Pappalysin-1/2: IGFBPL1, PAPPA2, IGFBP4, TAOK3, IGFBP5, IGFBP2, ST7, IGFALS, TAOK1, PAPPA, LOC100618988, IGFBP1, F6SBA9_MONDO, F6UJ92_MONDO, ST7L, TAOK2
Insulin-like growth factor ternary complex, and Pappalysin-1/2: PAPPA2, IGFBP5, IGFALS, PAPPA, LOC100618988, F6SBA9_MONDO, F6UJ92_MONDO
Insulin-like growth factor-binding protein family 1-6, chordata, and Mitotic G2 DNA damage checkpoint signaling: TAOK3, IGFBP2, TAOK1, IGFBP1, TAOK2
Mixed, incl. Galactose 3-O-sulfotransferase activity, and EMI domain: F6TAZ7_MONDO, ADGRL4, GAL3ST4, CD93, MYCT1, GAL3ST2, PCDH12, USHBP1, EGFL7, MLF2, TINAG, LRRN2, SLITRK4, CD248, ADGRF5, MAP4K4, EMCN, MMRN2
Mixed, incl. EMI domain, and GAIN domain, N-terminal: F6TAZ7_MONDO, ADGRL4, CD93, MYCT1, PCDH12, USHBP1, EGFL7, MLF2, SLITRK4, ADGRF5, MAP4K4, EMCN, MMRN2
EMI domain, and Harmonin-binding protein USHBP1-like: F6TAZ7_MONDO, USHBP1, EGFL7, ADGRF5, MMRN2
Mixed, incl. Myeloid leukemia factor, and Positive regulation of ARF protein signal transduction: ADGRL4, CD93, MYCT1, MLF2, MAP4K4, EMCN
Galactose 3-O-sulfotransferase activity, and Extracellular matrix protein binding: GAL3ST4, GAL3ST2, TINAG, LRRN2, CD248
Mixed, incl. Relaxin receptors, and Regulation of FZD by ubiquitination: RXFP1, SCG3, CHGB, USP24, VGF, RSPO2, PCSK2, LGR4, AGTRAP, HIGD1B, LRTM1, SP6, PCSK7, CADPS2, RSPO3, RNF115, RSPO4, PCSK1, LGR5, RSPO1, FAM187A, SCG2, RXFP3, PTPRN, F7D0Y8_MONDO, F6QC63_MONDO, PRELID2, INSL3, RFLB, RNF38, ENSMODP00000043944, RLN3, PCSK5, SCG5, RNF44, RNF215, RXFP2, AOPEP, PAPLN, RNF43, ZNRF3, PLXDC1, PLXDC2, INSL5, ENSMODP00000057839, LGR6, SMIM5
Mixed, incl. Relaxin receptors, and Regulation of FZD by ubiquitination: RXFP1, SCG3, CHGB, USP24, VGF, RSPO2, PCSK2, LGR4, HIGD1B, LRTM1, PCSK7, RSPO3, RNF115, RSPO4, PCSK1, LGR5, RSPO1, FAM187A, SCG2, RXFP3, PTPRN, F7D0Y8_MONDO, INSL3, RFLB, ENSMODP00000043944, RLN3, SCG5, RNF215, RXFP2, RNF43, ZNRF3, INSL5, ENSMODP00000057839, LGR6
Relaxin receptors, and Regulation of FZD by ubiquitination: RXFP1, RSPO2, LGR4, LRTM1, RSPO3, RNF115, RSPO4, LGR5, RSPO1, RXFP3, F7D0Y8_MONDO, INSL3, RFLB, ENSMODP00000043944, RLN3, RNF215, RXFP2, RNF43, ZNRF3, INSL5, LGR6
Regulation of FZD by ubiquitination: RSPO2, LGR4, LRTM1, RSPO3, RSPO4, LGR5, RSPO1, RNF43, ZNRF3, LGR6
R-spondin, Fu-CRD domain, and Epithelial cell proliferation involved in renal tubule morphogenesis: RSPO2, LGR4, RSPO3, LGR5, ZNRF3
Relaxin receptors: RXFP1, INSL3, RFLB, ENSMODP00000043944, RXFP2
Protein deneddylation: COPS7B, LOC100018050, C2H1orf21, ENSMODP00000058229, ENSMODP00000059828
Mixed, incl. Chromogranin A/B/C, and Protein localization to secretory granule: SCG3, CHGB, VGF, PCSK2, SCG2, PTPRN, SCG5
Mixed, incl. Plexin domain-containing protein, and Calcium-dependent secretion activator: CADPS2, F6QC63_MONDO, RNF38, RNF44, PLXDC2
Mixed, incl. S100/CaBP-9k-type, calcium binding, subdomain, and Calcium/phospholipid-binding: LOC100010438, LGALS1, CHI3L1, LOC100018685, ANXA1, MYOF, F7BL18_MONDO, ANXA2, ANXA4, CSMD1, AGER, TMEM219, F6Y1F0_MONDO, F6Y1D7_MONDO, LOC103099136, S100A1, S100A14, S100A16, F6SKV0_MONDO, S100A4, LOC100019238, LOC100019177, S100A11, RPTN, S100Z, F6WL30_MONDO, LOC100024120, F6UW32_MONDO, F6UDH3_MONDO, ANXA6, S100A6, ANXA11, CLEC4O, K7E2K6_MONDO, FAM19A3, ANXA9, ENSMODP00000043447, ENSMODP00000046580, ANXA5, ENSMODP00000047212, ENSMODP00000048224, ENSMODP00000048260, S100A12, LOC100022193, ENSMODP00000052349, LOC103098957, ENSMODP00000054932, ENSMODP00000054941, LOC103096957, MFAP3, ENSMODP00000057190, AHNAK, CFAP97D1, ANXA3, S100A10
Mixed, incl. S100/CaBP-9k-type, calcium binding, subdomain, and Calcium/phospholipid-binding: LOC100010438, LGALS1, CHI3L1, LOC100018685, ANXA1, MYOF, F7BL18_MONDO, ANXA2, ANXA4, CSMD1, AGER, TMEM219, S100A1, S100A14, S100A16, F6SKV0_MONDO, S100A4, LOC100019238, LOC100019177, S100A11, RPTN, S100Z, F6WL30_MONDO, LOC100024120, F6UW32_MONDO, F6UDH3_MONDO, ANXA6, S100A6, ANXA11, FAM19A3, ANXA9, ENSMODP00000043447, ENSMODP00000046580, ANXA5, ENSMODP00000047212, ENSMODP00000048224, ENSMODP00000048260, S100A12, LOC100022193, ENSMODP00000052349, LOC103098957, ENSMODP00000054932, ENSMODP00000054941, LOC103096957, MFAP3, ENSMODP00000057190, AHNAK, CFAP97D1, ANXA3, S100A10
Mixed, incl. Calcium/phospholipid-binding, and S100/CaBP-9k-type, calcium binding, subdomain: LOC100010438, LGALS1, CHI3L1, LOC100018685, ANXA1, MYOF, F7BL18_MONDO, ANXA2, ANXA4, CSMD1, AGER, TMEM219, S100A1, S100A14, S100A16, F6SKV0_MONDO, S100A4, LOC100019238, LOC100019177, S100A11, RPTN, S100Z, F6WL30_MONDO, F6UW32_MONDO, F6UDH3_MONDO, ANXA6, S100A6, ANXA11, FAM19A3, ANXA9, ENSMODP00000043447, ENSMODP00000046580, ANXA5, ENSMODP00000047212, ENSMODP00000048224, S100A12, ENSMODP00000052349, ENSMODP00000054932, ENSMODP00000054941, MFAP3, ENSMODP00000057190, AHNAK, CFAP97D1, ANXA3, S100A10
Calcium/phospholipid-binding, and Structural molecule activity conferring elasticity: LOC100010438, LGALS1, CHI3L1, LOC100018685, ANXA1, MYOF, F7BL18_MONDO, ANXA2, ANXA4, CSMD1, TMEM219, S100A11, F6UW32_MONDO, ANXA6, ANXA11, ANXA9, ANXA5, ENSMODP00000047212, ENSMODP00000048224, ENSMODP00000054932, AHNAK, ANXA3, S100A10
Calcium/phospholipid-binding, and Structural molecule activity conferring elasticity: LGALS1, LOC100018685, ANXA1, MYOF, F7BL18_MONDO, ANXA2, S100A11, F6UW32_MONDO, ANXA6, ANXA9, ANXA5, ENSMODP00000047212, ENSMODP00000048224, ENSMODP00000054932, AHNAK, ANXA3, S100A10
Calcium/phospholipid-binding, and Structural molecule activity conferring elasticity: ANXA1, F7BL18_MONDO, ANXA2, S100A11, F6UW32_MONDO, ANXA6, ANXA9, ANXA5, ENSMODP00000048224, ENSMODP00000054932, AHNAK, S100A10
Phospholipase A2 inhibitor activity, and Structural molecule activity conferring elasticity: ANXA1, F7BL18_MONDO, ANXA2, S100A11, AHNAK, S100A10
S100/CaBP-9k-type, calcium binding, subdomain, and Guanylate kinase: AGER, S100A1, S100A14, S100A16, F6SKV0_MONDO, S100A4, LOC100019238, LOC100019177, RPTN, S100Z, F6WL30_MONDO, F6UDH3_MONDO, S100A6, FAM19A3, ENSMODP00000043447, ENSMODP00000046580, S100A12, ENSMODP00000052349, MFAP3, ENSMODP00000057190
S100/CaBP-9k-type, calcium binding, subdomain: AGER, S100A1, S100A14, S100A16, F6SKV0_MONDO, S100A4, LOC100019238, LOC100019177, RPTN, S100Z, S100A6, S100A12, ENSMODP00000057190
Mixed, incl. RAGE receptor binding, and Neutrophil aggregation: AGER, S100A4, LOC100019238, LOC100019177, S100A6, S100A12, ENSMODP00000057190
Mixed, incl. Guanylate kinase, and Transmembrane protein C12orf23, UPF0444: F6WL30_MONDO, F6UDH3_MONDO, FAM19A3, ENSMODP00000043447, ENSMODP00000046580, ENSMODP00000052349, MFAP3
A Receptor for Ubiquitination Targets: FBXL18, FBXO11, FBXO32, LRRC29, FBXL7, FBXW5, FBXL14, LOC103101858, ENSMODP00000044386, FBXO33, FBXO25
Mixed, incl. Cavin family, and Plasma membrane raft assembly: LRP10, COBL, EHD1, CAVIN2, CAVIN1, CAV1, FLOT1, EHD4, CAVIN3, FLOT2, PACSIN3, CAV2, PACSIN1, CAV3, LOC100031716, ENSMODP00000056683, CAVIN4, EHD3
Cavin family, and Plasma membrane raft assembly: LRP10, CAVIN2, CAVIN1, CAV1, FLOT1, EHD4, CAVIN3, FLOT2, CAV2, CAV3, CAVIN4
Plasma membrane raft assembly, and Flotillin: CAVIN1, CAV1, FLOT1, FLOT2, CAV2, CAV3
